major CHO metabolism
Physcomitrium patens, MapMan bin assignment (MapMan 3, cosmoss V1.6)

Identifier: 2
Child terms with annotated genes: major CHO metabolism > synthesis (86); major CHO metabolism > degradation (129)

major CHO metabolism > synthesis (86):
Pp1s2_204V6.1, Pp1s434_14V6.1, Pp1s8_66V6.2, Pp1s389_5V6.1, Pp1s98_52V6.1, Pp1s269_11V6.8, Pp1s33_144V6.1, Pp1s269_11V6.6, Pp1s434_9V6.4, Pp1s15_181V6.1, Pp1s65_277V6.1, Pp1s54_189V6.1, Pp1s54_189V6.2, Pp1s1_300V6.1, Pp1s2_195V6.1, Pp1s22_124V6.1, Pp1s269_11V6.3, Pp1s44_311V6.1, Pp1s434_9V6.5, Pp1s242_64V6.1, Pp1s162_86V6.1, Pp1s239_45V6.1, Pp1s1_300V6.2, Pp1s234_74V6.1, Pp1s434_9V6.1,
Pp1s269_11V6.2, Pp1s434_8V6.1, Pp1s385_43V6.1, Pp1s292_3V6.1, Pp1s76_105V6.1, Pp1s269_11V6.1, Pp1s162_86V6.5, Pp1s150_86V6.1, Pp1s8_66V6.1, Pp1s12_341V6.1, Pp1s2_392V6.1, Pp1s21_381V6.1, Pp1s15_181V6.2, Pp1s36_254V6.1, Pp1s8_66V6.4, Pp1s131_107V6.1, Pp1s269_10V6.1, Pp1s162_86V6.3, Pp1s237_47V6.1, Pp1s243_12V6.1, Pp1s36_158V6.1, Pp1s142_79V6.1, Pp1s269_11V6.4, Pp1s38_153V6.1, Pp1s27_365V6.1,
Pp1s62_201V6.2, Pp1s269_11V6.7, Pp1s1_272V6.2, Pp1s397_21V6.1, Pp1s347_12V6.1, Pp1s36_254V6.2, Pp1s25_63V6.1, Pp1s269_10V6.2, Pp1s346_26V6.1, Pp1s107_27V6.1, Pp1s434_8V6.2, Pp1s162_86V6.2, Pp1s404_28V6.1, Pp1s1_272V6.1, Pp1s434_9V6.3, Pp1s434_9V6.2, Pp1s69_29V6.1, Pp1s254_62V6.1, Pp1s58_240V6.1, Pp1s2_337V6.1, Pp1s215_95V6.1, Pp1s66_227V6.1, Pp1s175_26V6.1, Pp1s434_8V6.3, Pp1s34_269V6.1,
Pp1s8_66V6.3, Pp1s60_252V6.1, Pp1s44_311V6.2, Pp1s404_31V6.1, Pp1s36_158V6.2, Pp1s64_78V6.1, Pp1s18_93V6.1, Pp1s162_86V6.4, Pp1s27_45V6.1, Pp1s269_11V6.5, Pp1s200_23V6.1

major CHO metabolism > degradation (129):
Pp1s180_124V6.1, Pp1s177_28V6.2, Pp1s65_119V6.1, Pp1s3_320V6.1, Pp1s34_54V6.1, Pp1s121_168V6.2, Pp1s129_118V6.1, Pp1s7_147V6.3, Pp1s106_57V6.1, Pp1s405_3V6.1, Pp1s13_335V6.1, Pp1s227_41V6.1, Pp1s398_15V6.1, Pp1s8_70V6.1, Pp1s120_66V6.1, Pp1s3_438V6.2, Pp1s23_21V6.1, Pp1s276_108V6.1, Pp1s129_118V6.3, Pp1s7_147V6.1, Pp1s261_25V6.1, Pp1s317_20V6.2, Pp1s182_1V6.2, Pp1s32_177V6.1, Pp1s153_193V6.2,
Pp1s12_249V6.1, Pp1s223_59V6.2, Pp1s249_95V6.1, Pp1s153_193V6.5, Pp1s27_234V6.2, Pp1s371_32V6.2, Pp1s18_302V6.1, Pp1s177_28V6.4, Pp1s53_224V6.1, Pp1s28_178V6.1, Pp1s309_62V6.1, Pp1s333_36V6.1, Pp1s117_77V6.1, Pp1s379_16V6.1, Pp1s98_43V6.1, Pp1s8_109V6.1, Pp1s80_179V6.3, Pp1s14_180V6.1, Pp1s14_134V6.1, Pp1s12_19V6.3, Pp1s182_1V6.1, Pp1s18_72V6.1, Pp1s153_193V6.3, Pp1s13_446V6.1, Pp1s53_212V6.1,
Pp1s233_4V6.1, Pp1s28_394V6.1, Pp1s74_185V6.1, Pp1s129_118V6.2, Pp1s195_41V6.1, Pp1s526_11V6.2, Pp1s238_23V6.1, Pp1s168_71V6.1, Pp1s450_22V6.1, Pp1s7_199V6.1, Pp1s60_162V6.1, Pp1s398_15V6.2, Pp1s28_394V6.2, Pp1s342_20V6.1, Pp1s80_179V6.2, Pp1s98_43V6.2, Pp1s16_320V6.1, Pp1s253_27V6.1, Pp1s12_19V6.5, Pp1s3_571V6.1, Pp1s41_235V6.1, Pp1s12_19V6.1, Pp1s12_19V6.4, Pp1s317_20V6.1, Pp1s140_141V6.1,
Pp1s15_44V6.1, Pp1s242_48V6.1, Pp1s80_179V6.4, Pp1s7_147V6.2, Pp1s475_2V6.1, Pp1s33_106V6.1, Pp1s268_82V6.1, Pp1s51_338V6.1, Pp1s27_234V6.1, Pp1s5_330V6.1, Pp1s100_191V6.1, Pp1s44_268V6.1, Pp1s36_283V6.1, Pp1s313_22V6.1, Pp1s401_23V6.1, Pp1s238_22V6.1, Pp1s121_168V6.1, Pp1s23_10V6.1, Pp1s10_130V6.1, Pp1s317_42V6.1, Pp1s153_193V6.4, Pp1s80_179V6.5, Pp1s268_86V6.1, Pp1s12_19V6.2, Pp1s450_17V6.1,
Pp1s8_30V6.1, Pp1s93_98V6.1, Pp1s30_182V6.1, Pp1s148_45V6.1, Pp1s279_35V6.1, Pp1s3_438V6.1, Pp1s303_50V6.2, Pp1s414_10V6.1, Pp1s22_100V6.1, Pp1s86_213V6.1, Pp1s303_50V6.1, Pp1s177_28V6.1, Pp1s61_296V6.1, Pp1s20_262V6.1, Pp1s66_29V6.1, Pp1s526_11V6.1, Pp1s371_32V6.1, Pp1s223_59V6.1, Pp1s80_179V6.1, Pp1s245_40V6.1, Pp1s40_30V6.1, Pp1s144_24V6.1, Pp1s177_28V6.3, Pp1s129_118V6.4, Pp1s303_45V6.1,
Pp1s153_193V6.1, Pp1s177_28V6.5, Pp1s127_105V6.1, Pp1s7_47V6.1
